Clusters of the STRING functional association network
Organism: Amedibacillus dolichus DSM 3991

Cellular metal ion homeostasis, and Aldo-keto reductase: EDP12333.1, EDP10741.1, EDP10369.1, EDP10370.1, EDP10371.1
Mostly uncharacterized, incl. Sulfur relay system, and KH domain: EDP11637.1, EDP11274.1, EDP11277.1, EDP11278.1, thiI, EDP11280.1, EDP11296.1, EDP11297.1, EDP11298.1, EDP11299.1, EDP11300.1, EDP11301.1, EDP11302.1, EDP11303.1, EDP11304.1, EDP11305.1, EDP11306.1, EDP11307.1, EDP11308.1, EDP11309.1, EDP11310.1, EDP11311.1, EDP11312.1, EDP11313.1, EDP11314.1, EDP11315.1, EDP11316.1, EDP11317.1, EDP11318.1, EDP11320.1, EDP11321.1, EDP11322.1, EDP11323.1, EDP11324.1, EDP11326.1, EDP11327.1, EDP11328.1, EDP11329.1, EDP11331.1, EDP11332.1, EDP11333.1, EDP11334.1, EDP11335.1, EDP11336.1, EDP11337.1, EDP11338.1, EDP11339.1, EDP11340.1
Mixed, incl. Coiled coil, and PD-(D/E)XK nuclease superfamily: EDP11296.1, EDP11297.1, EDP11298.1, EDP11299.1, EDP11300.1, EDP11301.1, EDP11302.1, EDP11303.1, EDP11304.1, EDP11305.1, EDP11306.1, EDP11307.1, EDP11308.1, EDP11309.1, EDP11310.1, EDP11311.1, EDP11312.1, EDP11313.1, EDP11314.1, EDP11315.1, EDP11316.1, EDP11317.1, EDP11318.1, EDP11320.1, EDP11321.1, EDP11323.1, EDP11324.1, EDP11326.1, EDP11327.1, EDP11328.1, EDP11329.1, EDP11331.1, EDP11332.1, EDP11333.1, EDP11334.1, EDP11335.1, EDP11336.1, EDP11337.1
Mostly uncharacterized, incl. PD-(D/E)XK nuclease superfamily, and 3D domain: EDP11312.1, EDP11313.1, EDP11314.1, EDP11315.1, EDP11316.1, EDP11317.1, EDP11318.1, EDP11320.1, EDP11321.1, EDP11323.1, EDP11324.1, EDP11326.1, EDP11327.1, EDP11328.1, EDP11329.1, EDP11331.1, EDP11332.1, EDP11333.1, EDP11334.1, EDP11335.1, EDP11336.1, EDP11337.1
Mostly uncharacterized, incl. PD-(D/E)XK nuclease superfamily, and DNA repair: EDP11312.1, EDP11313.1, EDP11314.1, EDP11315.1, EDP11316.1, EDP11317.1, EDP11318.1, EDP11320.1, EDP11321.1, EDP11323.1, EDP11324.1, EDP11326.1, EDP11327.1, EDP11328.1, EDP11329.1
Mixed, incl. PD-(D/E)XK nuclease superfamily, and DNA repair: EDP11320.1, EDP11321.1, EDP11323.1, EDP11324.1, EDP11326.1, EDP11327.1, EDP11328.1, EDP11329.1
Mixed, incl. Coiled coil: EDP11312.1, EDP11313.1, EDP11314.1, EDP11315.1, EDP11316.1, EDP11317.1, EDP11318.1
Mixed, incl. 3D domain, and Winged helix-like DNA-binding domain superfamily: EDP11331.1, EDP11332.1, EDP11333.1, EDP11334.1, EDP11335.1, EDP11336.1
Mixed, incl. PDZ domain 6, and CTP metabolic process: rseP, cdsA, uppS, frr, pyrH
Mostly uncharacterized, incl. Viral process, and Extracellular region: EDP11296.1, EDP11297.1, EDP11298.1, EDP11299.1, EDP11300.1, EDP11301.1, EDP11302.1, EDP11303.1, EDP11304.1, EDP11305.1, EDP11306.1, EDP11307.1, EDP11308.1, EDP11309.1, EDP11310.1, EDP11311.1
Uncharacterized: EDP11298.1, EDP11299.1, EDP11300.1, EDP11301.1, EDP11302.1, EDP11303.1
Mixed, incl. Viral process, and Extracellular region: EDP11306.1, EDP11307.1, EDP11308.1, EDP11309.1, EDP11310.1
Sulfur relay system, and Putative methyltransferase: EDP11277.1, EDP11278.1, thiI, EDP11280.1, EDP11322.1
Mixed, incl. DNA modification, and RecG, C-terminal domain superfamily: EDP12303.1, EDP12104.1, EDP12105.1, EDP12106.1, EDP12107.1, EDP12108.1, EDP12109.1, EDP12110.1, EDP12111.1, EDP11660.1, EDP11661.1, EDP11665.1, EDP11011.1, EDP11012.1, EDP11013.1, EDP11014.1, EDP10377.1, EDP10379.1, EDP10455.1, EDP10456.1, EDP10458.1, EDP10459.1, EDP10461.1, EDP10462.1, EDP10463.1, EDP10464.1, EDP10465.1, EDP10466.1
Mixed, incl. DNA modification, and RecG, C-terminal domain superfamily: EDP12303.1, EDP12104.1, EDP12105.1, EDP12106.1, EDP12107.1, EDP12108.1, EDP12109.1, EDP12110.1, EDP12111.1, EDP11660.1, EDP11661.1, EDP11665.1, EDP11011.1, EDP11012.1, EDP11013.1, EDP11014.1, EDP10377.1, EDP10463.1, EDP10465.1, EDP10466.1
DNA modification, and RecG, C-terminal domain superfamily: EDP12104.1, EDP12105.1, EDP12106.1, EDP12107.1, EDP12108.1, EDP12109.1, EDP12110.1, EDP12111.1, EDP11011.1, EDP11012.1, EDP10377.1, EDP10463.1, EDP10465.1
Type I restriction modification DNA specificity domain, and DNA methylation on adenine: EDP12104.1, EDP12105.1, EDP12106.1, EDP12107.1, EDP12108.1
RecG, C-terminal domain superfamily, and Type I restriction modification DNA specificity domain: EDP11011.1, EDP11012.1, EDP10377.1, EDP10463.1, EDP10465.1
Mixed, incl. Chaperone, and Pyruvate metabolism: EDP12248.1, EDP12084.1, EDP11903.1, EDP11538.1, EDP11622.1, EDP11662.1, EDP11663.1, msrA, EDP11138.1, EDP11150.1, ackA, EDP11022.1, trxA, nifJ, htpG, EDP10527.1, EDP10556.1, EDP10567.1, EDP10568.1, EDP10569.1, hrcA, grpE, dnaK, dnaJ, EDP10581.1, EDP10583.1, EDP10614.1, EDP10615.1, lon, EDP10725.1, EDP10745.1, EDP10746.1, EDP10747.1, etfA, EDP10749.1, crt, EDP10751.1, EDP10064.1, EDP10120.1, pta-2, groS, groL, trxB, clpP
Mixed, incl. Thioredoxin-like superfamily, and Signal: EDP10458.1, EDP10459.1, EDP10461.1, EDP10462.1, EDP10464.1
Mixed, incl. Chaperone, and Pyruvate metabolism: EDP12248.1, EDP11903.1, EDP11538.1, EDP11622.1, EDP11662.1, msrA, ackA, EDP11022.1, trxA, nifJ, htpG, EDP10527.1, EDP10556.1, EDP10567.1, EDP10568.1, EDP10569.1, hrcA, grpE, dnaK, dnaJ, EDP10583.1, EDP10614.1, EDP10615.1, lon, EDP10725.1, EDP10745.1, EDP10746.1, EDP10747.1, etfA, EDP10749.1, crt, EDP10751.1, EDP10064.1, EDP10120.1, pta-2, groS, groL, trxB, clpP
Mixed, incl. Toxin-antitoxin complex, and Calcineurin-like phosphoesterase domain, ApaH type: EDP11594.1, EDP11595.1, EDP11597.1, EDP11598.1, EDP11617.1, EDP11618.1, EDP11619.1, EDP11620.1, EDP10193.1, EDP10194.1, EDP10195.1, EDP10196.1, EDP10197.1, EDP10198.1, EDP10199.1, EDP10200.1
Mixed, incl. Toxin YoeB, and Calcineurin-like phosphoesterase domain, ApaH type: EDP10195.1, EDP10196.1, EDP10197.1, EDP10198.1, EDP10199.1, EDP10200.1
Mixed, incl. Pyruvate metabolism, and Fatty acid metabolic process: EDP12248.1, EDP11903.1, EDP11662.1, msrA, ackA, EDP11022.1, trxA, nifJ, EDP10527.1, EDP10556.1, EDP10567.1, EDP10568.1, EDP10569.1, EDP10614.1, EDP10615.1, EDP10725.1, EDP10745.1, EDP10746.1, EDP10747.1, etfA, EDP10749.1, crt, EDP10751.1, EDP10064.1, pta-2, trxB
Mixed, incl. Toxin-antitoxin complex, and Toxin-antitoxin system, RelE/ParE toxin domain superfamily: EDP11594.1, EDP11595.1, EDP11597.1, EDP11598.1, EDP11617.1, EDP11618.1, EDP11619.1, EDP11620.1
Mixed, incl. Redox-active center, and NADH:flavin oxidoreductase / NADH oxidase family: EDP12248.1, EDP11903.1, EDP11662.1, msrA, trxA, nifJ, EDP10527.1, EDP10556.1, EDP10614.1, EDP10615.1, EDP10725.1, EDP10064.1, trxB
Mixed, incl. Anion transmembrane transporter activity, and VanZ-like: EDP11905.1, EDP11906.1, EDP11907.1, EDP11908.1, EDP12008.1, EDP12009.1, EDP12014.1, EDP11015.1, EDP11016.1, EDP11017.1, EDP10895.1, EDP10896.1, EDP10897.1, EDP10607.1, EDP10608.1, EDP10609.1, EDP10090.1, EDP10093.1, EDP10290.1, EDP10291.1
Mixed, incl. Na+/Pi-cotransporter, and Vitamin transport: EDP12008.1, EDP12009.1, EDP12014.1, EDP10895.1, EDP10896.1, EDP10897.1
NADH:flavin oxidoreductase / NADH oxidase family, and Oxidoreductase activity, acting on the aldehyde or oxo group of donors: EDP12248.1, nifJ, EDP10527.1, EDP10614.1, EDP10615.1, EDP10725.1
Mixed, incl. VanZ-like, and Vitamin transport: EDP11015.1, EDP11016.1, EDP11017.1, EDP10607.1, EDP10608.1, EDP10609.1, EDP10090.1, EDP10093.1, EDP10290.1, EDP10291.1
Vitamin transport, and Transmembrane: EDP10607.1, EDP10608.1, EDP10609.1, EDP10290.1, EDP10291.1
Mixed, incl. Catalase activity, and HotDog domain superfamily: EDP11219.1, EDP11220.1, EDP11225.1, EDP11226.1, EDP11231.1, EDP10492.1, EDP10494.1, EDP10339.1, EDP10340.1, EDP10341.1
Mixed, incl. Catalase activity, and HotDog domain superfamily: EDP10492.1, EDP10494.1, EDP10339.1, EDP10340.1, EDP10341.1
Mixed, incl. 3-5-exoribonuclease activity, and Integrase, catalytic core: EDP11219.1, EDP11220.1, EDP11225.1, EDP11226.1, EDP11231.1
Mixed, incl. RNA-directed DNA polymerase activity, and Antiviral defense: EDP11945.1, EDP11946.1, EDP11442.1, EDP11444.1, EDP11445.1, EDP11621.1, EDP11713.1, EDP11714.1, EDP11715.1, EDP11716.1, EDP11717.1, EDP11718.1, EDP11769.1, EDP11771.1, EDP11773.1, EDP11774.1, EDP11775.1, csn1, cas1, cas2, EDP10550.1
RNA-directed DNA polymerase activity, and Antiviral defense: EDP11945.1, EDP11946.1, EDP11442.1, EDP11444.1, EDP11445.1, EDP11621.1, EDP11769.1, EDP11771.1, EDP11773.1, EDP11774.1, EDP11775.1, csn1, cas1, cas2, EDP10550.1
Antiviral defense, and DNA/RNA polymerase superfamily: EDP11945.1, EDP11946.1, EDP11442.1, EDP11444.1, EDP11445.1, EDP11621.1, csn1, cas1, cas2, EDP10550.1
Antiviral defense, and RNA-templated DNA biosynthetic process: EDP11621.1, csn1, cas1, cas2, EDP10550.1
RNA-templated DNA biosynthetic process, and Metal-dependent hydrolase: EDP11769.1, EDP11771.1, EDP11773.1, EDP11774.1, EDP11775.1
Mixed, incl. RNA-templated DNA biosynthetic process, and Thylakoid: EDP11713.1, EDP11714.1, EDP11715.1, EDP11716.1, EDP11717.1, EDP11718.1
